A KEGG organism pathway
Organism: Nostoc linckia (Prokaryotes > Bacteria > Cyanobacteriota > Nostoc)
Projected from a reference pathway through KEGG orthologs, so not all of it need apply to this organism.
Only part of this genome's gene assignments is listed here.

## Reaction sequence 1
1. Starch => D-Glucose 1-phosphate. Starch + Orthophosphate <=> Amylose + D-Glucose 1-phosphate (R02111, EC 2.4.1.1). Catalysed by glycogen phosphorylase: NIES25_18600, NIES25_55750; 4-alpha-glucanotransferase: NIES25_61580.
2. D-Glucose 1-phosphate <=> D-Glucose 6-phosphate (R08639, EC 5.4.2.2). Catalysed by phosphoglucomutase: NIES25_03530.

## Further reactions
* Amylose <=> Starch (R02110, EC 2.4.1.18). Catalysed by 1,4-alpha-glucan branching enzyme: NIES25_19080.
* D-Glucose 1-phosphate => UDP-glucose. UTP + D-Glucose 1-phosphate <=> Diphosphate + UDP-glucose (R00289, EC 2.7.7.9). Catalysed by UTP--glucose-1-phosphate uridylyltransferase: NIES25_32420.
* D-Glucose => D-Glucose 6-phosphate. ATP + D-Glucose <=> ADP + D-Glucose 6-phosphate (R00299, EC 2.7.1.2). Catalysed by glucokinase: NIES25_19790; glucokinase: NIES25_08080, NIES25_21370.
* Starch <=> Dextrin + Maltose (R02112, EC 3.2.1.133). Catalysed by cyclomaltodextrinase / maltogenic alpha-amylase / neopullulanase: NIES25_53150.
* Maltose => D-Glucose. Maltose + H2O <=> 2 D-Glucose (R00028, EC 3.2.1.20). Catalysed by alpha-glucosidase: NIES25_03910, NIES25_66820.
* Maltose => D-Glucose + Amylose. Amylose + n D-Glucose <=> n Maltose (R05196, EC 2.4.1.25). Catalysed by 4-alpha-glucanotransferase: NIES25_61580.
* Cyclomaltodextrin => Maltodextrin. Cyclomaltodextrin + H2O <=> Maltodextrin (R03122, EC 3.2.1.54). Catalysed by cyclomaltodextrinase / maltogenic alpha-amylase / neopullulanase: NIES25_53150.
* Maltodextrin => Maltose. Maltodextrin + H2O <=> Maltose (R11262, EC 3.2.1.133). Catalysed by cyclomaltodextrinase / maltogenic alpha-amylase / neopullulanase: NIES25_53150.
* Sucrose 6'-phosphate => Sucrose. Sucrose 6'-phosphate + H2O <=> Sucrose + Orthophosphate (R00805, EC 3.1.3.24). Catalysed by sucrose-6-phosphatase: NIES25_46760.
* Sucrose => D-Glucose + D-Fructose. Sucrose + H2O <=> D-Fructose + D-Glucose (R00801, EC 3.2.1.20). Catalysed by alpha-glucosidase: NIES25_03910, NIES25_66820.

This pathway is Starch and sucrose metabolism - Nostoc linckia.
KEGG pathway nlk00500
Class: Metabolism > Carbohydrate metabolism

## Modules complete in this genome
* Trehalose biosynthesis, D-glucose-1P => trehalose (M00565)
* Glycogen biosynthesis, glucose-1P => glycogen/starch (M00854)
